L-lysine biosynthesis via DAP pathway in Jeotgalicoccus saudimassiliensis

Class: Amino-acid biosynthesis. Proteins placed by automatic annotation (unreviewed entries).

Sub-pathway: (S)-tetrahydrodipicolinate from L-aspartate
Step 1 of 4: aspartate kinase (EC 2.7.2.4). Genes: yclM (BN1048_00702, A0A078M0Z8)
  L-aspartate + ATP = 4-phospho-L-aspartate + ADP [RHEA:23776]
Step 2 of 4: aspartate-semialdehyde dehydrogenase (EC 1.2.1.11). Genes: asd (BN1048_00925, A0A078M6P7)
  L-aspartate 4-semialdehyde + phosphate + NADP(+) = 4-phospho-L-aspartate + NADPH + H(+) [RHEA:24284]
Step 3 of 4: 4-hydroxy-tetrahydrodipicolinate synthase (EC 4.3.3.7). Genes: dapA (BN1048_00924, A0A078M251)
  L-aspartate 4-semialdehyde + pyruvate = (2S,4S)-4-hydroxy-2,3,4,5-tetrahydrodipicolinate + H2O + H(+) [RHEA:34171]
Step 4 of 4: 4-hydroxy-tetrahydrodipicolinate reductase (EC 1.17.1.8). Genes: dapB (BN1048_00923, A0A078M6P4)
  (S)-2,3,4,5-tetrahydrodipicolinate + NAD(+) + H2O = (2S,4S)-4-hydroxy-2,3,4,5-tetrahydrodipicolinate + NADH + H(+) [RHEA:35323]
  (S)-2,3,4,5-tetrahydrodipicolinate + NADP(+) + H2O = (2S,4S)-4-hydroxy-2,3,4,5-tetrahydrodipicolinate + NADPH + H(+) [RHEA:35331]

Sub-pathway: L-lysine from DL-2,6-diaminopimelate
Step 1 of 1: diaminopimelate decarboxylase (EC 4.1.1.20). Genes: lysA (BN1048_00919, A0A078M4P2)
  meso-2,6-diaminopimelate + H(+) = L-lysine + CO2 [RHEA:15101]

Sub-pathway: LL-2,6-diaminopimelate from (S)-tetrahydrodipicolinate (acetylase route)
Step 1 of 3: tetrahydrodipicolinate N-acetyltransferase (EC 2.3.1.89). Genes: dapH (BN1048_00922, A0A078M6P0)
  (S)-2,3,4,5-tetrahydrodipicolinate + acetyl-CoA + H2O = L-2-acetamido-6-oxoheptanedioate + CoA [RHEA:13085]
